Clusters of the STRING functional association network
Organism: Mesocricetus auratus

Histone deacetylase domain, and Histone H2A conserved site: Hdac8, H2aw, ENSMAUP00000011068, H2bc3, Hdac7
Mixed, incl. 3-hydroxyisobutyrate dehydrogenase-like, NAD-binding domain, and Histone H3-di/monomethyl-lysine-4 FAD-dependent demethylase activity: Glyr1, LOC106022591, LOC101841418, LOC101841682, Kdm1b
Chromo domain, conserved site, and Histone-lysine N-methyltransferase EHMT1/EHMT2: Smyd1, Ehmt1, Suv39h2, ENSMAUP00000008151, ENSMAUP00000008488, Suv39h1, Cdyl, LOC110340247, LOC101825376, Cdyl2, Cbx3-2, Mphosph8, Cbx5, Setmar, Ehmt2
Pre-SET domain, and Histone H3: Ehmt1, Suv39h2, ENSMAUP00000008488, Suv39h1, Cdyl, LOC110340247, Cbx5, Ehmt2
Pre-SET motif, and Chromo domain, conserved site: Smyd1, LOC101825376, Cdyl2, Mphosph8, Setmar
Histone methyltransferase activity (H3-K4 specific), and Set1C/COMPASS complex: Wsb1, Wdr5b, Setd1a, Kmt2c, Setd1b, ENSMAUP00000011442, ENSMAUP00000011818, Kmt2d, Wdr5, Ash2l, Cxxc1, Rbbp5, Dido1, LOC101844254, LOC101843996, Dpy30, ENSMAUP00000020205, Kmt2b
MLL3/4 complex, and Histone H3-K4 dimethylation: Wsb1, Wdr5b, Kmt2c, Setd1b, ENSMAUP00000011442, ENSMAUP00000011818, Kmt2d, Wdr5, Ash2l, Cxxc1, Rbbp5, Dpy30, Kmt2b
FY-rich domain, C-terminal region, and Oocyte growth: Wdr5b, ENSMAUP00000011818, Kmt2d, Wdr5, Kmt2b
Set1C/COMPASS complex: Setd1b, Ash2l, Cxxc1, Rbbp5, Dpy30
Mixed, incl. Hyaluronan uptake and degradation, and Zona pellucida (ZP) domain: Hyal4, Vwa1, Zp4, Tpbgl, Oit3, Zscan2, Lrrn2, Fndc3a, Igsf21, Tsku, Stab2, Hmmr, Igsf9, Lyve1, Fbln7, Hyal1, C1ql1
ESC/E(Z) complex: Suz12, ENSMAUP00000005256, Ezh1, Ezh2, Rbbp7, Aebp2, Mtf2, Phf19, Eed, Jarid2
ESC/E(Z) complex: Suz12, ENSMAUP00000005256, Ezh2, Aebp2, Jarid2
Mixed, incl. Hyaluronan uptake and degradation, and Zona pellucida (ZP) domain: Hyal4, Vwa1, Zp4, Oit3, Lrrn2, Igsf21, Stab2, Hmmr, Igsf9, Lyve1, Hyal1
SET (Su(var)3-9, Enhancer-of-zeste, Trithorax) domain: Ash1l, Izumo4, Prdm5, Camkmt, Prdm4, Smyd5, Smyd2, Setd7, Kmt5a, Setd2, Nsd1, Setd5, Prdm2, Kmt5c, Kmt5b, Smyd4
Mixed, incl. Peptidyl-lysine monomethylation, and Suv4-20 family, animal: Ash1l, Izumo4, Prdm5, Camkmt, Prdm4, Smyd2, Setd7, Kmt5a, Setd2, Kmt5c, Kmt5b
Peptidyl-lysine monomethylation, and Lysine methyltransferase: Camkmt, Prdm4, Smyd2, Setd7, Kmt5a
Hyaluronan uptake and degradation, and Negative regulation of binding of sperm to zona pellucida: Hyal4, Zp4, Stab2, Hmmr, Lyve1, Hyal1
Positive regulation of histone H3-K36 trimethylation, and NET domain: Brd2, Brd3, Jmjd6, Brd4, Nsd3, ENSMAUP00000025549
HDACs deacetylate histones, and Histone deacetylase class II, eukaryotic-type: Rcor3, LOC106023215, H2bc1, Sap30l, Phf21b, Hdac5, Arid3a, ENSMAUP00000004394, ENSMAUP00000005944, Nynrin, ENSMAUP00000007717, Sin3b, Phf21a, Ankra2, Ing2, Hdac1, Mta2, Arid4b, Wdr73, Sap30, Mbd2, Rcor2, Chd3, ENSMAUP00000014414, Mbd4, ENSMAUP00000014706, Sap130, Chd5, Mta3, Arid4a, Brms1, Hmg20a, Ccdc96, Suds3, LOC101839191, Tardbp, LOC106020784, Kdm1a, Mbd3, Brms1l, Hdac2, Hmg20b, ENSMAUP00000023628, Znf219, Gatad2a, Gatad2b, Mta1, Hdac4, Sin3a, Arid3b, Aire, Hdac6
HDACs deacetylate histones, and Sin3, C-terminal: Rcor3, LOC106023215, Sap30l, Phf21b, Arid3a, ENSMAUP00000004394, ENSMAUP00000005944, Nynrin, ENSMAUP00000007717, Sin3b, Phf21a, Ing2, Hdac1, Mta2, Arid4b, Wdr73, Sap30, Mbd2, Rcor2, Chd3, ENSMAUP00000014414, Mbd4, ENSMAUP00000014706, Sap130, Chd5, Mta3, Arid4a, Brms1, Hmg20a, Ccdc96, Suds3, LOC101839191, LOC106020784, Kdm1a, Mbd3, Brms1l, Hdac2, Hmg20b, ENSMAUP00000023628, Znf219, Gatad2a, Gatad2b, Mta1, Sin3a, Arid3b, Aire
HDACs deacetylate histones: Rcor3, LOC106023215, Sap30l, Phf21b, ENSMAUP00000005944, Nynrin, ENSMAUP00000007717, Sin3b, Phf21a, Ing2, Hdac1, Mta2, Arid4b, Wdr73, Sap30, Mbd2, Rcor2, Chd3, ENSMAUP00000014414, Mbd4, ENSMAUP00000014706, Sap130, Mta3, Arid4a, Brms1, Hmg20a, Ccdc96, Suds3, LOC101839191, LOC106020784, Kdm1a, Mbd3, Brms1l, Hdac2, Hmg20b, Gatad2a, Gatad2b, Mta1, Sin3a, Aire
HDACs deacetylate histones: Rcor3, LOC106023215, Sap30l, ENSMAUP00000005944, ENSMAUP00000007717, Sin3b, Phf21a, Ing2, Hdac1, Mta2, Arid4b, Sap30, Mbd2, Rcor2, Chd3, ENSMAUP00000014414, ENSMAUP00000014706, Sap130, Mta3, Arid4a, Brms1, Hmg20a, Suds3, LOC101839191, LOC106020784, Kdm1a, Mbd3, Brms1l, Hdac2, Hmg20b, Gatad2a, Gatad2b, Mta1, Sin3a, Aire
HDACs deacetylate histones: Rcor3, LOC106023215, ENSMAUP00000007717, Sin3b, Phf21a, Mta2, Mbd2, Rcor2, Chd3, ENSMAUP00000014414, ENSMAUP00000014706, Mta3, Hmg20a, LOC101839191, LOC106020784, Kdm1a, Mbd3, Hmg20b, Gatad2a, Gatad2b, Mta1, Aire
NuRD complex, and Negative regulation of protein sumoylation: LOC106023215, ENSMAUP00000007717, Phf21a, Mta2, Mbd2, Rcor2, Chd3, ENSMAUP00000014414, ENSMAUP00000014706, Mta3, Hmg20a, LOC106020784, Kdm1a, Hmg20b, Gatad2a, Gatad2b, Mta1
NuRD complex: LOC106023215, ENSMAUP00000007717, Mta2, Mbd2, Chd3, ENSMAUP00000014414, ENSMAUP00000014706, Mta3, LOC106020784, Gatad2a, Gatad2b, Mta1
Metastasis-associated protein MTA1, R1 domain, and Transcriptional repressor p66: Mta2, Chd3, Mta3, Gatad2a, Gatad2b, Mta1
Negative regulation of protein sumoylation, and Histone H3-di/monomethyl-lysine-4 FAD-dependent demethylase activity: Phf21a, Rcor2, Hmg20a, Kdm1a, Hmg20b
Sin3-type complex, and SAP30 zinc-finger: Sap30l, ENSMAUP00000005944, Hdac1, Arid4b, Sap30, Arid4a, Suds3, Brms1l, Hdac2, Sin3a
Sin3 complex: Hdac1, Arid4a, Suds3, Hdac2, Sin3a
Mixed, incl. Ribonuclease H domain, and Domain of unknown function DUF4201: Phf21b, Nynrin, Wdr73, Mbd4, Ccdc96
Histone deacetylase class II, eukaryotic-type, and Interchromatin granule: H2bc1, Hdac5, Ankra2, Tardbp, Hdac4, Hdac6
Histone H4 acetylation, and Swr1 complex: Shisa9, Dmap1, Tmem177, Epc2, Jade3, Znhit1, Ing3, Brpf3-2, Jade1, Vps72, Phtf1, Foxr1, Yeats4, Ccdc170, D2hgdh, Kat8, Srcap, Meaf6, Srcap-2, Actr6, Jade2, Ing5, ENSMAUP00000011610, Brpf3, Morf4l1, Msl3, Ep400, Kat6a, LOC110339924, ENSMAUP00000015340, LOC106020753, Epc1, ENSMAUP00000016870, Morf4l2, Kat5, ENSMAUP00000017580, Mrgbp, ENSMAUP00000019481, ENSMAUP00000020146, Kat7, Ogfr, LOC101827846, Msl1, Msl2, Kat6b, Brpf1, ENSMAUP00000023839, Zswim1, Zswim3, Brd8, Ing1, Brd1
Histone H2A acetylation, and Swr1 complex: Dmap1, Tmem177, Epc2, Znhit1, Ing3, Vps72, Foxr1, Yeats4, Ccdc170, Srcap, Srcap-2, Actr6, ENSMAUP00000011610, Morf4l1, Ep400, LOC110339924, LOC106020753, Epc1, ENSMAUP00000016870, Morf4l2, Kat5, ENSMAUP00000017580, Mrgbp, ENSMAUP00000019481, ENSMAUP00000020146, Ogfr, LOC101827846, ENSMAUP00000023839, Brd8, Ing1
Histone H2A acetylation: Dmap1, Epc2, Ing3, Vps72, Yeats4, ENSMAUP00000011610, Morf4l1, Ep400, Epc1, Morf4l2, Kat5, ENSMAUP00000017580, Mrgbp, ENSMAUP00000019481, ENSMAUP00000020146, Ogfr, Brd8, Ing1
Histone H2A acetylation: Dmap1, Epc2, Ing3, Vps72, Yeats4, Morf4l1, Ep400, Epc1, Morf4l2, Kat5, Mrgbp, Ogfr, Brd8
Histone H2A acetylation: Dmap1, Ing3, Vps72, Yeats4, Ep400, Kat5, Mrgbp, Brd8
Mixed, incl. Climbing fiber, and Positive regulation of hair cycle: Tpbgl, Zscan2, Fndc3a, Tsku, Fbln7, C1ql1
Swr1 complex: Tmem177, Znhit1, Srcap, Srcap-2, Actr6, LOC110339924
H3 histone acetyltransferase complex, and MSL complex: Shisa9, Jade3, Brpf3-2, Jade1, Phtf1, D2hgdh, Kat8, Meaf6, Jade2, Ing5, Brpf3, Msl3, Kat6a, ENSMAUP00000015340, Kat7, Msl1, Msl2, Kat6b, Brpf1, Zswim1, Zswim3, Brd1
H3 histone acetyltransferase complex, and Domain of unknown function DUF5909: Shisa9, Jade3, Brpf3-2, Jade1, D2hgdh, Meaf6, Jade2, Ing5, Brpf3, Kat6a, ENSMAUP00000015340, Kat7, Kat6b, Brpf1, Zswim1, Zswim3, Brd1
